Pyrimidine metabolism - Acromyrmex echinatior (Panamanian leafcutter ant)
KEGG pathway aec00240
Organism: Acromyrmex echinatior (Panamanian leafcutter ant) (Eukaryotes > Animals > Insects > Hymenoptera)
The steps and any description are KEGG's general ones. This genome's genes are matched to them by orthology.
Class: Metabolism > Nucleotide metabolism

Pyrimidine degradation, uracil => beta-alanine, thymine => 3-aminoisobutanoate (module M00046, complete in this genome):
1. Uracil <=> 5,6-Dihydrouracil. 5,6-Dihydrouracil + NADP+ <=> Uracil + NADPH + H+ (R00978, EC 1.3.1.2). Catalysed by dihydropyrimidine dehydrogenase (NADP+): su(r) (105155075).
2. 5,6-Dihydrouracil <=> 3-Ureidopropionate. 5,6-Dihydrouracil + H2O <=> 3-Ureidopropionate (R02269, EC 3.5.2.2). Catalysed by dihydropyrimidinase: CRMP (105145220).
3. 3-Ureidopropionate => beta-Alanine. 3-Ureidopropionate + H2O <=> beta-Alanine + CO2 + Ammonia (R00905, EC 3.5.1.6). Catalysed by beta-ureidopropionase: pyd3 (105143602).
4. New starting compound: Thymine <=> (R)-5,6-Dihydrothymine. (R)-5,6-Dihydrothymine + NADP+ <=> Thymine + NADPH + H+ (R01415, EC 1.3.1.2). Catalysed by dihydropyrimidine dehydrogenase (NADP+): su(r).
5. (R)-5,6-Dihydrothymine <=> (R)-3-Ureidoisobutyrate. (R)-5,6-Dihydrothymine + H2O <=> (R)-3-Ureidoisobutyrate (R03055, EC 3.5.2.2). Catalysed by dihydropyrimidinase: CRMP.
6. (R)-3-Ureidoisobutyrate => (R)-3-Amino-2-methylpropanoate. (R)-3-Ureidoisobutyrate + H2O <=> (R)-3-Amino-2-methylpropanoate + CO2 + Ammonia (R04666, EC 3.5.1.6). Catalysed by beta-ureidopropionase: pyd3.

Pyrimidine ribonucleotide biosynthesis, UMP => UDP/UTP,CDP/CTP (module M00052, complete in this genome):
1. UMP <=> UDP. ATP + UMP <=> ADP + UDP (R00158, EC 2.7.4.14). Catalysed by UMP-CMP kinase: Dak1 (105147315).
2. UDP <=> UTP. ATP + UDP <=> ADP + UTP (R00156, EC 2.7.4.6). Catalysed by nucleoside-diphosphate kinase: awd (105144722), 105147240, nmdyn-D7 (105153436); adenylate/nucleoside-diphosphate kinase: 105151561.
3. UTP => CTP. ATP + UTP + Ammonia <=> ADP + Orthophosphate + CTP (R00571, EC 6.3.4.2). Catalysed by CTP synthase: Ctps (105153465). Alternatively: ATP + UTP + L-Glutamine + H2O <=> ADP + Orthophosphate + CTP + L-Glutamate (R00573, EC 6.3.4.2). Catalysed by CTP synthase: Ctps.
4. CTP <=> CDP. ATP + CDP <=> ADP + CTP (R00570, EC 2.7.4.6). Catalysed by nucleoside-diphosphate kinase: awd, 105147240, nmdyn-D7; adenylate/nucleoside-diphosphate kinase: 105151561.

Deoxyribonucleotide biosynthesis, ADP/GDP/CDP/UDP => dATP/dGTP/dCTP/dUTP (module M00053, complete in this genome):
1. ADP => dADP. dADP + Thioredoxin disulfide + H2O <=> Thioredoxin + ADP (R02017, EC 1.17.4.1). Catalysed by ribonucleoside-diphosphate reductase subunit M1: 105147572, 105148645; ribonucleoside-diphosphate reductase subunit M2: 105145035.
2. dADP => dATP. ATP + dADP <=> ADP + dATP (R01137, EC 2.7.4.6). Catalysed by nucleoside-diphosphate kinase: awd, 105147240, nmdyn-D7; adenylate/nucleoside-diphosphate kinase: 105151561.
3. New starting compound: GDP => dGDP. dGDP + Thioredoxin disulfide + H2O <=> GDP + Thioredoxin (R02019, EC 1.17.4.1). Catalysed by ribonucleoside-diphosphate reductase subunit M1: 105147572, 105148645; ribonucleoside-diphosphate reductase subunit M2: 105145035.
4. dGDP => dGTP. ATP + dGDP <=> ADP + dGTP (R01857, EC 2.7.4.6). Catalysed by nucleoside-diphosphate kinase: awd, 105147240, nmdyn-D7; adenylate/nucleoside-diphosphate kinase: 105151561.
5. New starting compound: CDP => dCDP. dCDP + Thioredoxin disulfide + H2O <=> Thioredoxin + CDP (R02024, EC 1.17.4.1). Catalysed by ribonucleoside-diphosphate reductase subunit M1: 105147572, 105148645; ribonucleoside-diphosphate reductase subunit M2: 105145035.
6. dCDP <=> dCTP. ATP + dCDP <=> ADP + dCTP (R02326, EC 2.7.4.6). Catalysed by nucleoside-diphosphate kinase: awd, 105147240, nmdyn-D7; adenylate/nucleoside-diphosphate kinase: 105151561.
7. New starting compound: UDP => dUDP. dUDP + Thioredoxin disulfide + H2O <=> Thioredoxin + UDP (R02018, EC 1.17.4.1). Catalysed by ribonucleoside-diphosphate reductase subunit M1: 105147572, 105148645; ribonucleoside-diphosphate reductase subunit M2: 105145035.
8. dUDP <=> dUTP. ATP + dUDP <=> ADP + dUTP (R02331, EC 2.7.4.6). Catalysed by nucleoside-diphosphate kinase: awd, 105147240, nmdyn-D7; adenylate/nucleoside-diphosphate kinase: 105151561.

De novo pyrimidine biosynthesis, glutamine (+ PRPP) => UMP (module M00051, partly present):
1. L-Glutamine => Carbamoyl phosphate. 2 ATP + L-Glutamine + HCO3- + H2O <=> 2 ADP + Orthophosphate + L-Glutamate + Carbamoyl phosphate (R00575, EC 6.3.5.5). Catalysed by carbamoyl-phosphate synthase / aspartate carbamoyltransferase / dihydroorotase: rudimentary (105153614).
2. Carbamoyl phosphate => N-Carbamoyl-L-aspartate. Carbamoyl phosphate + L-Aspartate <=> Orthophosphate + N-Carbamoyl-L-aspartate (R01397, EC 2.1.3.2). Catalysed by carbamoyl-phosphate synthase / aspartate carbamoyltransferase / dihydroorotase: rudimentary.
3. N-Carbamoyl-L-aspartate <=> (S)-Dihydroorotate. (S)-Dihydroorotate + H2O <=> N-Carbamoyl-L-aspartate (R01993, EC 3.5.2.3). Catalysed by carbamoyl-phosphate synthase / aspartate carbamoyltransferase / dihydroorotase: rudimentary.
4. (S)-Dihydroorotate <=> Orotate. (S)-Dihydroorotate + Quinone <=> Orotate + Hydroquinone (R01868, EC 1.3.5.2). Catalysed by dihydroorotate dehydrogenase: Dhod (105153099).
5. Orotate + 5-Phospho-alpha-D-ribose 1-diphosphate <=> Orotidine 5'-phosphate. Orotidine 5'-phosphate + Diphosphate <=> Orotate + 5-Phospho-alpha-D-ribose 1-diphosphate (R01870, EC 2.4.2.10). Catalysed by uridine monophosphate synthetase: r-l (105151220).
6. Orotidine 5'-phosphate => UMP. Orotidine 5'-phosphate <=> UMP + CO2 (R00965, EC 4.1.1.23). Catalysed by uridine monophosphate synthetase: r-l.

Pyrimidine deoxyribonucleotide biosynthesis, UDP => dTTP (module M00938, partly present):
1. UDP => dUDP. Reaction R02018 (105147572, 105148645, 105145035), as in step 7 of module M00053.
2. dUDP <=> dUTP. Reaction R02331 (awd, 105147240, nmdyn-D7, 105151561), as in step 8 of module M00053.
3. dUTP => dUMP. Reaction R02100. No gene is listed for this step.
4. dUMP => dTMP. dUMP + 5,10-Methylenetetrahydrofolate <=> Dihydrofolate + dTMP (R02101, EC 2.1.1.45). Catalysed by thymidylate synthase: Ts (105153969).
5. dTMP => dTDP. ATP + dTMP <=> ADP + dTDP (R02094, EC 2.7.4.9). Catalysed by dTMP kinase: 105148803.
6. dTDP <=> dTTP. ATP + dTDP <=> ADP + dTTP (R02093, EC 2.7.4.6). Catalysed by nucleoside-diphosphate kinase: awd, 105147240, nmdyn-D7; adenylate/nucleoside-diphosphate kinase: 105151561.

Further reactions:
- UMP => Uridine. UMP + H2O <=> Uridine + Orthophosphate (R00963, EC 3.1.3.5). Catalysed by 5'-nucleotidase: Nt5b (105151673); 5'-nucleotidase: 105148681.
- Uridine => UMP. ATP + Uridine <=> ADP + UMP (R00964, EC 2.7.1.48). Catalysed by uridine kinase: Uck (105149636), 105154178.
- Uracil <=> Pseudouridine 5'-phosphate. Uracil + D-Ribose 5-phosphate <=> Pseudouridine 5'-phosphate + H2O (R01055, EC 4.2.1.70). Catalysed by pseudouridylate synthase / pseudouridine kinase: 105151022.
- Uridine => UMP. UTP + Uridine <=> UDP + UMP (R00967). Catalysed by uridine kinase: Uck, 105154178.
- Uridine => UMP. GTP + Uridine <=> GDP + UMP (R00968, EC 2.7.1.48). Catalysed by uridine kinase: Uck, 105154178.
- Uridine => UMP. ITP + Uridine <=> IDP + UMP (R00970). Catalysed by uridine kinase: Uck, 105154178.
- Uridine <=> Uracil. Uridine + Orthophosphate <=> Uracil + alpha-D-Ribose 1-phosphate (R01876, EC 2.4.2.3). Catalysed by uridine phosphorylase: 105153700.
- Uridine => UMP. dGTP + Uridine <=> dGDP + UMP (R01880). Catalysed by uridine kinase: Uck, 105154178.
- Uridine => UMP. dTTP + Uridine <=> dTDP + UMP (R02097). Catalysed by uridine kinase: Uck, 105154178.
- Uridine => UMP. dCTP + Uridine <=> dCDP + UMP (R02327). Catalysed by uridine kinase: Uck, 105154178.
- Uridine => UMP. dUTP + Uridine <=> dUDP + UMP (R02332). Catalysed by uridine kinase: Uck, 105154178.
- UDP => UMP. UDP + H2O <=> UMP + Orthophosphate (R00155, EC 3.6.1.6). Catalysed by ectonucleoside triphosphate diphosphohydrolase 5/6: 105149168; soluble calcium-activated nucleotidase 1: 105150421.
- dUMP => dUDP. ATP + dUMP <=> ADP + dUDP (R02098, EC 2.7.4.9). Catalysed by dTMP kinase: 105148803.
- dUMP => Deoxyuridine. dUMP + H2O <=> Deoxyuridine + Orthophosphate (R02102, EC 3.1.3.5, 3.1.3.89). Catalysed by 5'-nucleotidase: Nt5b; 5'-deoxynucleotidase: 105143569; 5'-nucleotidase: 105148681.
- Deoxyuridine => dUMP. ATP + Deoxyuridine <=> ADP + dUMP (R02099, EC 2.7.1.145). Catalysed by deoxynucleoside kinase: 105146649, dnk (105144858).
- Deoxyuridine <=> Uracil. Deoxyuridine + Orthophosphate <=> Uracil + 2-Deoxy-D-ribose 1-phosphate (R02484, EC 2.4.2.3). Catalysed by uridine phosphorylase: 105153700.
- dTMP => Thymidine. dTMP + H2O <=> Thymidine + Orthophosphate (R01569, EC 3.1.3.5, 3.1.3.89). Catalysed by 5'-nucleotidase: Nt5b; 5'-deoxynucleotidase: 105143569; 5'-nucleotidase: 105148681.
- Thymidine => dTMP. ATP + Thymidine <=> ADP + dTMP (R01567, EC 2.7.1.145). Catalysed by deoxynucleoside kinase: 105146649, dnk.
- Cytidine => CMP. ATP + Cytidine <=> ADP + CMP (R00513, EC 2.7.1.48). Catalysed by uridine kinase: Uck, 105154178.
- CMP => Cytidine. CMP + H2O <=> Cytidine + Orthophosphate (R00511, EC 3.1.3.5, 3.1.3.91). Catalysed by 5'-nucleotidase: Nt5b; 5'-nucleotidase: 105148681; 7-methylguanosine nucleotidase: 105153958.
- Cytidine => CMP. UTP + Cytidine <=> UDP + CMP (R00516). Catalysed by uridine kinase: Uck, 105154178.
- CMP <=> CDP. ATP + CMP <=> ADP + CDP (R00512, EC 2.7.4.14). Catalysed by UMP-CMP kinase: Dak1.
- dCMP => dUMP. dCMP + H2O <=> dUMP + Ammonia (R01663, EC 3.5.4.12). Catalysed by dCMP deaminase: 105146060.
- dCMP => Deoxycytidine. dCMP + H2O <=> Deoxycytidine + Orthophosphate (R01664, EC 3.1.3.5, 3.1.3.89). Catalysed by 5'-nucleotidase: Nt5b; 5'-deoxynucleotidase: 105143569; 5'-nucleotidase: 105148681.
- Deoxycytidine => dCMP. ATP + Deoxycytidine <=> ADP + dCMP (R01666, EC 2.7.1.145). Catalysed by deoxynucleoside kinase: 105146649, dnk.
- dCMP <=> dCDP. ATP + dCMP <=> ADP + dCDP (R01665, EC 2.7.4.14). Catalysed by UMP-CMP kinase: Dak1.
- 2'-Deoxy-5-hydroxymethylcytidine-5'-diphosphate => 2'-Deoxy-5-hydroxymethylcytidine-5'-triphosphate. 2'-Deoxy-5-hydroxymethylcytidine-5'-diphosphate + ATP <=> 2'-Deoxy-5-hydroxymethylcytidine-5'-triphosphate + ADP (R00139, EC 2.7.4.6). Catalysed by nucleoside-diphosphate kinase: awd, 105147240, nmdyn-D7.
- Deoxycytidine => Deoxyuridine. Deoxycytidine + H2O <=> Deoxyuridine + Ammonia (R02485, EC 3.5.4.5). Catalysed by cytidine deaminase: 105152847.
- Cytidine => CMP. GTP + Cytidine <=> GDP + CMP (R00517, EC 2.7.1.48). Catalysed by uridine kinase: Uck, 105154178.
- Cytidine => CMP. dATP + Cytidine <=> dADP + CMP (R01548). Catalysed by uridine kinase: Uck, 105154178.
- Cytidine => Uridine. Cytidine + H2O <=> Uridine + Ammonia (R01878, EC 3.5.4.5). Catalysed by cytidine deaminase: 105152847.
- Cytidine => CMP. dGTP + Cytidine <=> dGDP + CMP (R02091). Catalysed by uridine kinase: Uck, 105154178.
- Cytidine => CMP. dCTP + Cytidine <=> dCDP + CMP (R02371). Catalysed by uridine kinase: Uck, 105154178.
- Cytidine => CMP. dUTP + Cytidine <=> dUDP + CMP (R02372). Catalysed by uridine kinase: Uck, 105154178.
- P1,P4-Bis(5'-uridyl) tetraphosphate => UTP. P1,P4-Bis(5'-uridyl) tetraphosphate + H2O <=> UTP + UMP (R00969, EC 3.6.1.17). Catalysed by bis(5'-nucleosidyl)-tetraphosphatase: Apf (105154300).
- Pseudouridine => Pseudouridine 5'-phosphate. ATP + Pseudouridine <=> ADP + Pseudouridine 5'-phosphate (R03315, EC 2.7.1.83). Catalysed by pseudouridylate synthase / pseudouridine kinase: 105151022.

Modules complete in this genome:
- Pyrimidine degradation, uracil => beta-alanine, thymine => 3-aminoisobutanoate (M00046)
- Pyrimidine ribonucleotide biosynthesis, UMP => UDP/UTP,CDP/CTP (M00052)
- Deoxyribonucleotide biosynthesis, ADP/GDP/CDP/UDP => dATP/dGTP/dCTP/dUTP (M00053)
